Organism: Mesorhizobium atlanticum. Proteins placed by automatic annotation (unreviewed entries).

Sub-pathway: (S)-dihydroorotate from bicarbonate
Step 1 of 3: carbamoyl-phosphate synthase (glutamine-hydrolyzing) (EC 6.3.5.5); glutaminase (EC 3.5.1.2). Genes: carA (DPM35_08865, A0A330GW44)
  hydrogencarbonate + L-glutamine + 2 ATP + H2O = carbamoyl phosphate + L-glutamate + 2 ADP + phosphate + 2 H(+) [RHEA:18633]
  L-glutamine + H2O = L-glutamate + NH4(+) [RHEA:15889]
Step 1 of 3: carbamoyl-phosphate synthase (glutamine-hydrolyzing) (EC 6.3.5.5); carbamoyl-phosphate synthase (ammonia) (EC 6.3.4.16). Genes: carB (DPM35_08775, A0A330H6A6)
  hydrogencarbonate + L-glutamine + 2 ATP + H2O = carbamoyl phosphate + L-glutamate + 2 ADP + phosphate + 2 H(+) [RHEA:18633]
  hydrogencarbonate + NH4(+) + 2 ATP = carbamoyl phosphate + 2 ADP + phosphate + 2 H(+) [RHEA:18029]
Step 2 of 3: aspartate carbamoyltransferase (EC 2.1.3.2). Genes: pyrB (DPM35_21885, A0A330GSF7)
  carbamoyl phosphate + L-aspartate = N-carbamoyl-L-aspartate + phosphate + H(+) [RHEA:20013]

Sub-pathway: orotate from (S)-dihydroorotate (quinone route)
Step 1 of 1: dihydroorotate dehydrogenase (quinone) (EC 1.3.5.2). Genes: pyrD (DPM35_13675, A0A330GQP0)
  (S)-dihydroorotate + a quinone = orotate + a quinol [RHEA:30187]

Sub-pathway: UMP from orotate
Step 1 of 2: orotate phosphoribosyltransferase (EC 2.4.2.10). Genes: pyrE (DPM35_02410, A0A330H2S5)
  orotidine 5'-phosphate + diphosphate = orotate + 5-phospho-alpha-D-ribose 1-diphosphate [RHEA:10380]
Step 2 of 2: orotidine-5'-phosphate decarboxylase (EC 4.1.1.23). Genes: pyrF (DPM35_19725, A0A330GPX8)
  orotidine 5'-phosphate + H(+) = UMP + CO2 [RHEA:11596]

Pathway: UMP biosynthesis via de novo pathway (pyrimidine metabolism) in Mesorhizobium atlanticum.
